Organism: Paranoxybacillus vitaminiphilus. Proteins placed by automatic annotation (unreviewed entries).

Sub-pathway: NH(3) and pyruvate from L-alanine
Step 1 of 1: alanine dehydrogenase (EC 1.4.1.1). Genes: B0I26_104177 (A0A327YHX0), B0I26_103202 (A0A327YLN0)
  L-alanine + NAD(+) + H2O = pyruvate + NH4(+) + NADH + H(+) [RHEA:18405]

Pathway: L-alanine degradation via dehydrogenase pathway (amino-acid degradation) in Paranoxybacillus vitaminiphilus.
